Organism: Bos taurus

Inferred computationally, by protein orthology, from the curated human pathway; names of forms and residue numbers follow that pathway's proteins.

Steps in order:

1. Orc1 is phosphorylated by cyclin A/CDK2
Equation: ATP + pre-replicative complex → pre-replicative complex (Orc1-minus) + p-S,T-ORC1 + ADP
Takes place in: nucleoplasm
Enzyme or catalyst: CCNA:p-T160-CDK2, cyclin-dependent protein serine/threonine kinase activity (EC 2.7.11.22)
Where:
  pre-replicative complex = complex of CDT1:CDC6:ORC:origin complex, MCM2-7
  CDT1:CDC6:ORC:origin complex = complex of CDC6:ORC:origin complex, CDT1
  CDC6:ORC:origin complex = complex of ORC:origin of replication, CDC6
  ORC:origin of replication = complex of ORC5, phospho-ORC6, ORC1, Ghost homologue of origin of replication, Orc2 associated with MCM8, ORC3, ORC4
  phospho-ORC6: with O-phospho-L-threonine at 195
  Orc2 associated with MCM8 = complex of ORC2, MCM8
  MCM2-7 = complex of MCM3:MCM5, MCM2:MCM4:MCM6:MCM7
  MCM3:MCM5 = complex of MCM5, MCM3
  MCM2:MCM4:MCM6:MCM7 = complex of MCM2, MCM4:MCM6:MCM7
  MCM4:MCM6:MCM7 = complex of MCM4, MCM7, MCM6
  pre-replicative complex (Orc1-minus) = complex of origin of replication, ORC5, MCM2-7, ORC6, CDT1, CDC6, Orc2 associated with MCM8, ORC3, ORC4
  p-S,T-ORC1: with O-phospho-L-serine, O-phospho-L-threonine
  CCNA:p-T160-CDK2 = complex of CCNA, p-T160-CDK2
  CCNA = any of CCNA1, CCNA2
  p-T160-CDK2: with O-phospho-L-threonine at 160
References, PMID: 11931757
Leads to: step 2

2. Phosphorylated Orc1 is ubiquitinated while still associated with chromatin
Equation: p-S,T-ORC1 + 3 Ubiquitin → phospho-ORC1
Takes place in: nucleoplasm
Enzyme or catalyst: SCF (SKP2) complex, ubiquitin protein ligase activity (EC 2.3.2.-)
Where:
  Ubiquitin = any of UBB(1-76), UBA52(1-76), RPS27A(1-76), UBC(1-76)
  phospho-ORC1: with O-phospho-L-serine, O-phospho-L-threonine, ubiquitinylated lysine
  SCF (SKP2) complex = complex of SKP1, CUL1, SKP2, A0A3Q1LNF8
References, PMID: 11931757
Leads to: step 3

3. Ubiquitinated Orc1 enters the cytosol
Equation: phospho-ORC1 [nucleoplasm] → phospho-ORC1 [cytosol]
References, PMID: 11739726
Leads to: step 4

4. Ubiquitinated Orc1 is degraded by the proteasome
Equation: phospho-ORC1 → 3 ubiquitin
Takes place in: cytosol
Enzyme or catalyst: 26S proteasome, endopeptidase activity
Where:
  ubiquitin = any of UBB(1-76), UBA52(1-76), RPS27A(1-76), UBC(1-76)
  26S proteasome = complex of 20S core particle, 19S regulatory particle
  20S core particle = complex of 2 b20S CP outer ring, 2 20S CP inner ring
  b20S CP outer ring = complex of bPSMA3, bPSMA6, bPSMA1, bPSMA4, bPSMA7, bPSMA2, bPSMA5
  20S CP inner ring = complex of PSMB7(44-277), bPSMB6, bPSMB5, bPSMB2, bPSMB3, bPSMB4, PSMB1(29-241)
  19S regulatory particle = complex of 19S RP base, 19S RP lid
  19S RP base = complex of PSMD1, bADRM1, PSMC3:PSMC6, PSMC2:PSMC1:PSMD2, bPSMC4:bPSMC5
  PSMC3:PSMC6 = complex of PSMC3, PSMC6
  PSMC2:PSMC1:PSMD2 = complex of PSMC2:PSMC1, bPSMD2
  PSMC2:PSMC1 = complex of PSMC2, PSMC1
  bPSMC4:bPSMC5 = complex of bPSMC4, bPSMC5
  19S RP lid = complex of PSMD8, 19S RP lid particle 2
  19S RP lid particle 2 = complex of 19S RP Lid Module 1, 19S RP lid particle 3
  19S RP Lid Module 1 = complex of bPSMD11, PSMD7:PSMD12:PSMD13:PSMD14
  PSMD7:PSMD12:PSMD13:PSMD14 = complex of bPSMD14, PSMD7, bPSMD13, bPSMD12
  19S RP lid particle 3 = complex of PSMD6, Ghost homologue of SEM1, bPSMD3
References, PMID: 11931757, 11739726

Members (57): A0A3Q1LNF8, ADRM1, CCNA1, CCNA2, CDC6, CDK2, CDT1, CUL1, MCM2, MCM3, MCM4, MCM5, MCM6, MCM7, MCM8, ORC1, ORC2, ORC3, ORC4, ORC5, ORC6, PSMA1, PSMA2, PSMA3, PSMA4, PSMA5, PSMA6, PSMA7, PSMB1, PSMB2, PSMB3, PSMB4, PSMB5, PSMB6, PSMB7, PSMC1, PSMC2, PSMC3, PSMC4, PSMC5, PSMC6, PSMD1, PSMD11, PSMD12, PSMD13, PSMD14, PSMD2, PSMD3, PSMD6, PSMD7, PSMD8, RPS27A, SKP1, SKP2, UBA52, UBB, UBC

These steps make up the pathway: Orc1 removal from chromatin
Reactome R-BTA-68949

Parent pathway: Switching of origins to a post-replicative state

References, PMID: 1110244, 11931757, 11739726, 11809796